Predicted complex PDZRN3-PIR-STX11-STX19 and others
Organism: Homo sapiens
Complex Portal accession: CPX-25001

Components:
1. PIR (Pirin, UniProt O00625)
2. STX11 (Syntaxin-11, UniProt O75558)
3. STXBP1 (Syntaxin-binding protein 1, UniProt P61764)
4. STXBP2 (Syntaxin-binding protein 2, UniProt Q15833)
5. STX19 (Syntaxin-19, UniProt Q8N4C7)
6. WRNIP1 (ATPase WRNIP1, UniProt Q96S55)
7. PDZRN3 (E3 ubiquitin-protein ligase PDZRN3, UniProt Q9UPQ7)
8. STXBP5L (Syntaxin-binding protein 5-like, UniProt Q9Y2K9)

hu.MAP: huMAP3_10606.1
Evidence: machine learning method evidence used in automatic assertion (ECO:0008004)